Alginate biosynthesis in Bordetella trematum

Class: Glycan biosynthesis. Proteins placed by automatic annotation (unreviewed entries).

Other members. Genes: wssI (SAMEA3906487_02463, A0A157SJZ8)
